Protoheme biosynthesis in Eutrema salsugineum

Class: Porphyrin-containing compound metabolism. Proteins placed by automatic annotation (unreviewed entries).

Sub-pathway: protoheme from protoporphyrin-IX
Step 1 of 1: protoporphyrin ferrochelatase (EC 4.98.1.1). Genes: EUTSA_v10001248mg (V4KNQ8), EUTSA_v10004150mg (V4ML47)
  heme b + 2 H(+) = protoporphyrin IX + Fe(2+) [RHEA:22584]
